EMBL GEMs Pseudomonas citronellolis SJTE 3: Cofactor and Prosthetic Group Biosynthesis
Organism: Pseudomonas citronellolis SJTE 3
137 reactions and 144 genes.
The model file names no subsystems; reactions are grouped by the subsystem or pathway that their identifiers have in BiGG, VMH, KEGG or MetaCyc, so a group may be only a fragment of its pathway.

1. 4-aminobenzoate synthase, EC 4.1.3.38
   4-amino-4-deoxychorismate => 4-Aminobenzoate + H+ + Pyruvate  (cytosol)
   Genes: WP_058488941.1 or WP_064582535.1

2. 1-deoxy-D-xylulose 5-phosphate synthase, EC 2.2.1.7
   Glyceraldehyde 3-phosphate + H+ + Pyruvate => CO2 + 1-deoxy-D-xylulose 5-phosphate  (cytosol)
   Genes: WP_064584331.1

3. 1-deoxy-D-xylulose reductoisomerase, EC 1.1.1.267
   1-deoxy-D-xylulose 5-phosphate + H+ + NADPH => 2-C-methyl-D-erythritol 4-phosphate + NADP+  (cytosol)
   Genes: WP_064584074.1

4. 2-C-methyl-D-erythritol 4-phosphate cytidylyltransferase, EC 2.7.7.60
   2-C-methyl-D-erythritol 4-phosphate + CTP + H+ => 4-(cytidine 5'-diphospho)-2-C-methyl-D-erythritol + Diphosphate  (cytosol)
   Genes: WP_064584067.1

5. 4-(cytidine 5'-diphospho)-2-C-methyl-D-erythritol kinase, EC 2.7.1.148
   4-(cytidine 5'-diphospho)-2-C-methyl-D-erythritol + ATP => 2-phospho-4-(cytidine 5'-diphospho)-2-C-methyl-D-erythritol + ADP + H+  (cytosol)
   Genes: ispE

6. 2-C-methyl-D-erythritol 2,4-cyclodiphosphate synthase, EC 4.6.1.12
   2-phospho-4-(cytidine 5'-diphospho)-2-C-methyl-D-erythritol => 2-C-methyl-D-erythritol 2,4-cyclodiphosphate + CMP  (cytosol)
   Genes: WP_064584064.1

7. 2C-methyl-D-erythritol 2,4 cyclodiphosphate dehydratase
   2-C-methyl-D-erythritol 2,4-cyclodiphosphate + NADH => 1-hydroxy-2-methyl-2-(E)-butenyl 4-diphosphate + H2O + NAD+  (cytosol)
   Genes: PcP3B5_RS25925

8. 1-hydroxy-2-methyl-2-(E)-butenyl 4-diphosphate reductase (dmpp), EC 1.17.1.2
   H+ + 1-hydroxy-2-methyl-2-(E)-butenyl 4-diphosphate + NADH => Dimethylallyl diphosphate + H2O + NAD+  (cytosol)
   Genes: rpsA

9. Dimethylallyltranstransferase, EC 2.5.1.1
   Dimethylallyl diphosphate + Isopentenyl diphosphate => Geranyl diphosphate + Diphosphate  (cytosol)
   Genes: WP_064584330.1

10. Geranyltranstransferase, EC 2.5.1.10
   Geranyl diphosphate + Isopentenyl diphosphate => Farnesyl diphosphate + Diphosphate  (cytosol)
   Genes: WP_064584330.1

11. Heme O synthase, EC 2.5.1.-
   Farnesyl diphosphate + H2O + Protoheme => Heme O + Diphosphate  (cytosol)
   Genes: WP_009614706.1 or cyoE

12. Octaprenyl pyrophosphate synthase, EC 2.5.1.90
   Farnesyl diphosphate + 5 Isopentenyl diphosphate => All-trans-Octaprenyl diphosphate + 5 Diphosphate  (cytosol)
   Genes: WP_009617548.1

13. 1,4-dihydroxy-2-naphthoate octaprenyltransferase
   1,4-Dihydroxy-2-naphthoate + All-trans-Octaprenyl diphosphate => 2-Demethylmenaquinone 8 + CO2 + H+ + Diphosphate  (cytosol)

14. S-adenosylmethione:2-demethylmenaquinone methyltransferase
   2-Demethylmenaquinone 8 + S-Adenosyl-L-methionine => S-Adenosyl-L-homocysteine + H+ + Menaquinone 8  (cytosol)
   Genes: rraA or WP_043269451.1

15. Hydroxybenzoate octaprenyltransferase, EC 2.5.1.39
   4-Hydroxybenzoate + All-trans-Octaprenyl diphosphate => 3-Octaprenyl-4-hydroxybenzoate + Diphosphate  (cytosol)
   Genes: ubiA

16. Octaprenyl-hydroxybenzoate decarboxylase, EC 4.1.1.98
   3-Octaprenyl-4-hydroxybenzoate + H+ => 2-Octaprenylphenol + CO2  (cytosol)
   Genes: WP_064581711.1

17. 2-Octaprenylphenol hydroxylase
   2-Octaprenylphenol + 0.5 O2 => 2-Octaprenyl-6-hydroxyphenol  (cytosol)
   Genes: ubiB

18. Undecaprenyl diphosphate synthase, EC 2.5.1, 2.5.1.31, 2.5.1.
   Farnesyl diphosphate + 8 Isopentenyl diphosphate => 8 Diphosphate + Undecaprenyl diphosphate  (cytosol)
   Genes: WP_064584076.1

19. Isopentenyl-diphosphate D-isomerase, EC 5.3.3.2
   Isopentenyl diphosphate <=> Dimethylallyl diphosphate  (cytosol)
   Genes: WP_099049142.1

20. 1-hydroxy-2-methyl-2-(E)-butenyl 4-diphosphate reductase (ipdp), EC 1.17.1.2
   H+ + 1-hydroxy-2-methyl-2-(E)-butenyl 4-diphosphate + NADH => H2O + Isopentenyl diphosphate + NAD+  (cytosol)
   Genes: rpsA or ispH

21. Pyridoxine 5'-phosphate synthase
   1-deoxy-D-xylulose 5-phosphate + NAD+ + O-Phospho-4-hydroxy-L-threonine => CO2 + H+ + 2 H2O + NADH + Pyridoxine 5'-phosphate + Phosphate  (cytosol)
   Genes: pdxJ and WP_064581818.1

22. Pyridoxine 5'-phosphate oxidase, EC 1.4.3.5
   O2 + Pyridoxine 5'-phosphate => Hydrogen peroxide + Pyridoxal 5'-phosphate  (cytosol)
   Genes: pdxH

23. D-alanine transaminase
   D-Alanine + Pyridoxal 5'-phosphate => Pyridoxamine 5'-phosphate + Pyruvate  (cytosol)
   Genes: WP_009620768.1

24. Pyridoxamine 5'-phosphate oxidase, EC 1.4.3.5
   H2O + O2 + Pyridoxamine 5'-phosphate => Hydrogen peroxide + Ammonium + Pyridoxal 5'-phosphate  (cytosol)

25. Alanine transaminase
   L-Alanine + Pyridoxal 5'-phosphate => Pyridoxamine 5'-phosphate + Pyruvate  (cytosol)
   Genes: WP_009620768.1

26. Pyridoxal 5-phosphate phosphatase, EC 3.1.3.74
   H2O + Pyridoxal 5'-phosphate => Phosphate + Pyridoxal  (cytosol)
   Genes: WP_064581611.1

27. Pyridoxal kinase, EC 2.7.1.35
   ATP + Pyridoxal => ADP + H+ + Pyridoxal 5'-phosphate  (cytosol)

28. Pyridoxine 5-phosphate phosphatase, EC 3.1.3.74
   H2O + Pyridoxine 5'-phosphate => Phosphate + Pyridoxine  (cytosol)
   Genes: WP_064581611.1

29. Pyridoxine kinase, EC 2.7.1.35
   ATP + Pyridoxine => ADP + H+ + Pyridoxine 5'-phosphate  (cytosol)

30. Thiazole phosphate synthesis
   ATP + L-Cysteine + 1-deoxy-D-xylulose 5-phosphate + L-Tyrosine => 4-Methyl-5-(2-phosphoethyl)-thiazole + L-Alanine + AMP + CO2 + H+ + H2O + Diphosphate + 4-Hydroxy-benzyl alcohol  (cytosol)
   Genes: WP_064581870.1 or WP_064581952.1

31. Thiamine-phosphate diphosphorylase, EC 2.5.1.3
   2-Methyl-4-amino-5-hydroxymethylpyrimidine diphosphate + 4-Methyl-5-(2-phosphoethyl)-thiazole + H+ => Diphosphate + Thiamin monophosphate  (cytosol)
   Genes: thiE

32. Thiamine-phosphate kinase, EC 2.7.4.16
   ATP + Thiamin monophosphate => ADP + Thiamine diphosphate  (cytosol)
   Genes: WP_009613808.1 or WP_064581870.1

33. Thiamin pyrophosphatase, EC 3.6.1.15
   H2O + Thiamine diphosphate => H+ + Phosphate + Thiamin monophosphate  (cytosol)
   Genes: PcP3B5_RS12400 or WP_064582734.1

34. S-adenosylmethione:2-demthylmenaquinole methyltransferase (menaquinone 8), EC 2.1.1.163
   2-Demethylmenaquinol 8 + S-Adenosyl-L-methionine => S-Adenosyl-L-homocysteine + H+ + Menaquinol 8  (cytosol)
   Genes: WP_043269451.1 or PcP3B5_RS25105

35. 4-amino-2-methyl-5-phosphomethylpyrimidine synthetase
   5-amino-1-(5-phospho-D-ribosyl)imidazole + H2O + NAD+ => 4-Amino-2-methyl-5-phosphomethylpyrimidine + 2 Formate + 3 H+ + NADH  (cytosol)
   Genes: WP_064584690.1

36. Phosphomethylpyrimidine kinase, EC 2.7.4.7
   4-Amino-2-methyl-5-phosphomethylpyrimidine + ATP => 2-Methyl-4-amino-5-hydroxymethylpyrimidine diphosphate + ADP  (cytosol)
   Genes: thiE or WP_043273503.1

37. 2-Methyl-4-amino-5-hydroxymethylpyrimidine diphosphatase
   2-Methyl-4-amino-5-hydroxymethylpyrimidine diphosphate + H2O => 4-Amino-2-methyl-5-phosphomethylpyrimidine + H+ + Phosphate  (cytosol)
   Genes: PcP3B5_RS12400 or WP_064582734.1

38. 5-amino-6-(5-phosphoribosylamino)uracil reductase, EC 1.1.1.193
   5-Amino-6-(5'-phosphoribosylamino)uracil + H+ + NADPH => 5-Amino-6-(5'-phosphoribitylamino)uracil + NADP+  (cytosol)
   Genes: WP_064581869.1

39. Pyrimidine phosphatase, EC 3.1.3.-
   5-Amino-6-(5'-phosphoribitylamino)uracil + H2O => 4-(1-D-Ribitylamino)-5-aminouracil + Phosphate  (cytosol)

40. Riboflavin synthase, EC 2.5.1.78
   4-(1-D-Ribitylamino)-5-aminouracil + 3,4-dihydroxy-2-butanone 4-phosphate => 6,7-Dimethyl-8-(1-D-ribityl)lumazine + 2 H2O + Phosphate  (cytosol)
   Genes: ribH

41. Riboflavin synthase, EC 2.5.1.9
   2 6,7-Dimethyl-8-(1-D-ribityl)lumazine => 4-(1-D-Ribitylamino)-5-aminouracil + Riboflavin  (cytosol)
   Genes: WP_043313778.1

42. Flavin reductase (NAD), EC 1.5.1.41
   H+ + NADH + Riboflavin => NAD+ + Reduced riboflavin  (cytosol)
   Genes: WP_064581636.1 or WP_064581712.1

43. Riboflavin kinase, EC 2.7.1.26
   ATP + Riboflavin => ADP + FMN + H+  (cytosol)
   Genes: WP_064581937.1

44. FMN adenylyltransferase, EC 2.7.7.2
   ATP + FMN + H+ => FAD + Diphosphate  (cytosol)
   Genes: WP_064581937.1

45. FMN reductase, EC 1.5.1.42
   FMN + H+ + NADH => Reduced FMN + NAD+  (cytosol)
   Genes: WP_009613278.1 or WP_064581653.1 or WP_064581712.1 or WP_064584911.1

46. FMN reductase, EC 1.5.1.39
   FMN + H+ + NADPH => Reduced FMN + NADP+  (cytosol)
   Genes: WP_009613278.1 or WP_064581653.1 or WP_064581712.1 or WP_064582717.1

47. Aspartate 1-decarboxylase, EC 4.1.1.15
   L-Aspartate + H+ => Beta-Alanine + CO2  (cytosol)
   Genes: panD

48. Pantothenate synthase, EC 6.3.2.1
   Beta-Alanine + ATP + (R)-Pantoate => AMP + H+ + (R)-Pantothenate + Diphosphate  (cytosol)
   Genes: WP_058488409.1

49. Pantothenate kinase, EC 2.7.1.33
   ATP + (R)-Pantothenate => D-4'-Phosphopantothenate + ADP + H+  (cytosol)
   Genes: WP_058488424.1

50. L-aspartate oxidase, EC 1.4.3.16
   L-Aspartate + O2 => H+ + Hydrogen peroxide + Iminoaspartate  (cytosol)
   Genes: nadB

51. Quinolinate synthase, EC 2.5.1.72
   Dihydroxyacetone phosphate + Iminoaspartate => 2 H2O + Phosphate + Quinolinate  (cytosol)
   Genes: nadA

52. Nicotinate-nucleotide diphosphorylase (carboxylating), EC 2.4.2.19
   2 H+ + 5-Phospho-alpha-D-ribose 1-diphosphate + Quinolinate => CO2 + Nicotinate D-ribonucleotide + Diphosphate  (cytosol)
   Genes: nadC

53. Biotin synthase (ala-L producing)
   L-Cysteine + Dethiobiotin => L-Alanine + Biotin + 2 H+  (cytosol)
   Genes: bioB

54. Biotin synthase, EC 2.8.1.6
   Dethiobiotin + 2 Sulfur <=> Biotin + Hydrogen sulfide  (cytosol)

55. Biotin synthase, EC 2.8.1.6
   S-Adenosyl-L-methionine + Dethiobiotin + Sulfur => Biotin + 5'-Deoxyadenosine + H+ + L-Methionine  (cytosol)
   Genes: bioB

56. 5'-deoxyadenosine nuclosidase
   5'-Deoxyadenosine + H2O => 5'-deoxyribose + Adenine  (cytosol)

57. Chorismate pyruvate lyase, EC 4.1.3.40
   Chorismate => 4-Hydroxybenzoate + Pyruvate  (cytosol)
   Genes: WP_082936943.1

58. Cyclic pyranopterin monophosphate synthase, EC 4.1.99.18
   GTP + H2O => Cyclic pyranopterin monophosphate + Diphosphate  (cytosol)
   Genes: moaC and WP_064582817.1

59. Molybdopterin synthase
   Cyclic pyranopterin monophosphate + Cu2+ + 2 MoaD Protein with thiocarboxylate => 5 H+ + 2 MoaD Protein with carboxylate + Molybdopterin  (cytosol)
   Genes: PcP3B5_RS15580 and WP_064584215.1

60. Molybdopterin synthase sulfurylase
   ATP + H+ + MoaD Protein with carboxylate => MoaD Protein with bound AMP + Diphosphate  (cytosol)
   Genes: WP_058488494.1

61. MoaD sulfuration (nadh, assumed)
   IscS with bound sulfur + MoaD Protein with bound AMP + NADH => AMP + IscS sulfur acceptor protein + MoaD Protein with thiocarboxylate + NAD+  (cytosol)
   Genes: PcP3B5_RS15580 and WP_064584193.1

62. ISC Cysteine desulfuration
   L-Cysteine + IscS sulfur acceptor protein => L-Alanine + IscS with bound sulfur  (cytosol)
   Genes: WP_064584193.1

63. ISC [2Fe-2S] regeneration
   [2Fe-1S] desulfurated iron-sulfur cluster + IscS with bound sulfur + IscU scaffold protein => 4 H+ + IscS sulfur acceptor protein + IscU with bound [2Fe-2S] cluster  (cytosol)
   Genes: iscU and WP_064584193.1

64. ISC [2Fe-2S] Synthesis II
   FADH2 + 2 Fe2+ + 2 IscS with bound sulfur + IscU with bound [2Fe-2S] cluster => FAD + 6 H+ + 2 IscS sulfur acceptor protein + IscU with two bound [2Fe-2S] clusters  (cytosol)
   Genes: iscU and WP_064584193.1 and WP_064584849.1

65. ISC [4Fe-4S] Reduction
   FADH2 + 2 H+ + IscU with two bound [2Fe-2S] clusters => FAD + IscU with bound [4Fe-4S] cluster  (cytosol)
   Genes: iscU

66. ISC [4Fe-4S] Transfer
   4 H+ + IscU with bound [4Fe-4S] cluster => [4Fe-4S] iron-sulfur cluster + IscU scaffold protein  (cytosol)
   Genes: iscU and iscA

67. Iron-sulfur cluster damage (peroxide, spontaneous)
   2 [4Fe-4S] iron-sulfur cluster + 2 H+ + Hydrogen peroxide => 2 [3Fe-4S] damaged iron-sulfur cluster + 2 Fe3+ + 2 H2O  (cytosol)
   Genes: none (spontaneous)

68. Iron-sulfur cluster repair
   [3Fe-4S] damaged iron-sulfur cluster + Fe2+ => [4Fe-4S] iron-sulfur cluster  (cytosol)
   Genes: WP_064581622.1

69. Lipoate synthase
   [4Fe-4S] iron-sulfur cluster + 2 S-Adenosyl-L-methionine + H+ + NAD+ + Octanoate (protein bound) => [2Fe-2S] iron-sulfur cluster + 2 5'-Deoxyadenosine + 2 Fe2+ + Lipoate (protein bound) + 2 L-Methionine + NADH  (cytosol)
   Genes: lipA

70. Biotin synthase
   [2Fe-2S] iron-sulfur cluster + S-Adenosyl-L-methionine + Dethiobiotin => [2Fe-1S] desulfurated iron-sulfur cluster + Biotin + 5'-Deoxyadenosine + H+ + L-Methionine  (cytosol)
   Genes: bioB

71. Ferrochelatase, EC 4.99.1.1
   Fe2+ + Protoporphyrin => 2 H+ + Protoheme  (cytosol)
   Genes: hemH

72. Sirohydrochlorin ferrochelatase, EC 4.99.1.4
   Fe2+ + Sirohydrochlorin => 3 H+ + Siroheme  (cytosol)
   Genes: WP_064582738.1

73. Fe(III) reduction
   FADH2 + 2 Fe3+ => FAD + 2 Fe2+ + 2 H+  (cytosol)
   Genes: WP_064581712.1

74. ISC [2Fe-2S] Transfer
   4 H+ + IscU with bound [2Fe-2S] cluster => [2Fe-2S] iron-sulfur cluster + IscU scaffold protein  (cytosol)
   Genes: iscU and iscA

75. Molybdopterin adenylyltransferase, EC 2.7.7.75
   ATP + H+ + Molybdopterin => Adenylated molybdopterin + Diphosphate  (cytosol)
   Genes: moaB

76. Bis-molybdenum cofactor synthase
   Molybdenum cofactor + Adenylated molybdopterin => AMP + Bis-molybdenum cofactor + Cu2+  (cytosol)
   Genes: WP_064582502.1 or PcP3B5_RS15555

77. Bis-molybdopterin guanine dinucleotide synthase (single GDP)
   Bis-molybdenum cofactor + GTP + H+ => Bis-molybdopterin mono-guanine dinucleotide + Diphosphate  (cytosol)
   Genes: WP_064582500.1

78. Bis-molybdopterin guanine dinucleotide synthase
   Bis-molybdopterin mono-guanine dinucleotide + GTP + H+ => Bis-molybdopterin guanine dinucleotide + Diphosphate  (cytosol)
   Genes: WP_064582500.1

79. Molybdenum cofactor synthase
   2 H+ + Molybdate + Adenylated molybdopterin => AMP + Cu2+ + H2O + Molybdenum cofactor  (cytosol)
   Genes: WP_064582502.1 or PcP3B5_RS15555

80. 3,4-Dihydroxy-2-butanone-4-phosphate synthase, EC 4.1.99.12
   D-Ribulose 5-phosphate => 3,4-dihydroxy-2-butanone 4-phosphate + Formate + H+  (cytosol)
   Genes: ribBA or WP_064581661.1

81. Dihydrofolate synthase, EC 6.3.2.17
   ATP + Dihydropteroate + L-Glutamate => ADP + 7,8-Dihydrofolate + H+ + Phosphate  (cytosol)
   Genes: WP_043313542.1

82. Dihydrofolate reductase, EC 1.5.1.3
   7,8-Dihydrofolate + H+ + NADPH <=> NADP+ + 5,6,7,8-Tetrahydrofolate  (cytosol)
   Genes: WP_009616047.1 or WP_009623626.1 or WP_064584816.1

83. Erythrose 4-phosphate dehydrogenase, EC 1.2.1.72
   D-Erythrose 4-phosphate + H2O + NAD+ <=> 4-Phospho-D-erythronate + 2 H+ + NADH  (cytosol)
   Genes: WP_043268454.1

84. Erythronate 4-phosphate (4per) dehydrogenase, EC 1.1.1.290
   4-Phospho-D-erythronate + NAD+ <=> H+ + NADH + 2-Oxo-3-hydroxy-4-phosphobutanoate  (cytosol)
   Genes: WP_064583339.1

85. O-Phospho-4-hydroxy-L-threonine:2-oxoglutarate aminotransferase, EC 2.6.1.52
   L-Glutamate + 2-Oxo-3-hydroxy-4-phosphobutanoate <=> 2-Oxoglutarate + O-Phospho-4-hydroxy-L-threonine  (cytosol)
   Genes: WP_043267577.1

86. 4-Hydroxy-L-threonine synthase, EC 4.2.3.1
   H2O + O-Phospho-4-hydroxy-L-threonine => 4-Hydroxy-L-threonine + Phosphate  (cytosol)
   Genes: thrC

87. 4-Hydroxy-L-threonine kinase, EC 2.7.1
   4-Hydroxy-L-threonine + ATP => ADP + H+ + O-Phospho-4-hydroxy-L-threonine  (cytosol)

88. FAD reductase, EC 1.5.1.45
   FAD + H+ + NADH => FADH2 + NAD+  (cytosol)
   Genes: WP_043314882.1 or WP_064581712.1 or thiM

89. Gamma-glutamylcysteine synthetase, EC 6.3.2.2
   ATP + L-Cysteine + L-Glutamate => ADP + Gamma-L-Glutamyl-L-cysteine + H+ + Phosphate  (cytosol)
   Genes: WP_064581630.1

90. Glutathione synthetase, EC 6.3.2.3
   ATP + Gamma-L-Glutamyl-L-cysteine + Glycine => ADP + Reduced glutathione + H+ + Phosphate  (cytosol)
   Genes: WP_058072682.1

91. Formaldehyde glutathione ligase (spontaneous), EC 4.4.1.22
   Formaldehyde + Reduced glutathione <=> Hydroxymethylglutathione  (cytosol)
   Genes: none (spontaneous)

92. Formaldehyde dehydrogenase, EC 1.1.1, 1.1.1.284
   Hydroxymethylglutathione + NAD+ <=> S-Formylglutathione + H+ + NADH  (cytosol)
   Genes: WP_034077549.1 or WP_058490920.1

93. S-Formylglutathione hydralase, EC 3.1.2.12
   S-Formylglutathione + H2O => Formate + Reduced glutathione + H+  (cytosol)
   Genes: WP_064584065.1

94. Glutathione oxidoreductase, EC 1.8.1.7
   Oxidized glutathione + H+ + NADPH <=> 2 Reduced glutathione + NADP+  (cytosol)
   Genes: WP_064582952.1

95. Glutathione hydralase (periplasmic), EC 3.4.19, 3.4.19.13
   Reduced glutathione + H2O => Cys-Gly + L-Glutamate  (periplasm)
   Genes: ggt

96. GTP cyclohydrolase I, EC 3.5.4.16
   GTP + H2O => 2-Amino-4-hydroxy-6-(erythro-1,2,3-trihydroxypropyl)dihydropteridine triphosphate + Formate + H+  (cytosol)
   Genes: folE or WP_082033692.1

97. Dihydroneopterin triphosphate pyrophosphatase, EC 3.6.1.67
   2-Amino-4-hydroxy-6-(erythro-1,2,3-trihydroxypropyl)dihydropteridine triphosphate + H2O => Dihydroneopterin monophosphate + H+ + Diphosphate  (cytosol)
   Genes: WP_009613927.1 or WP_064582105.1 or WP_064582848.1 or WP_064583494.1 or WP_099049019.1 or WP_099049130.1

98. Dihydroneopterin monophosphate dephosphorylase, EC 3.6.1.-
   Dihydroneopterin monophosphate + H2O => Dihydroneopterin + Phosphate  (cytosol)
   Genes: WP_009613927.1 or WP_064582848.1 or WP_099049019.1 or WP_099049130.1

99. GTP diphosphokinase, EC 2.7.6.5
   ATP + GTP => AMP + Guanosine 3'-diphosphate 5'-triphosphate + H+  (cytosol)
   Genes: WP_021018389.1 or WP_058072445.1

100. Guanosine-5'-triphosphate,3'-diphosphate diphosphatase, EC 3.6.1.40
   Guanosine 3'-diphosphate 5'-triphosphate + H2O => H+ + Phosphate + Guanosine 3',5'-bis(diphosphate)  (cytosol)
   Genes: ppx

101. Guanosine-3',5'-bis(diphosphate) 3'-diphosphatase, EC 3.1.7.2
   H2O + Guanosine 3',5'-bis(diphosphate) => GDP + Diphosphate  (cytosol)
   Genes: spoT

102. Hydroxymethylpyrimidine kinase (ATP), EC 2.7.1.49
   4-Amino-5-hydroxymethyl-2-methylpyrimidine + ATP => 4-Amino-2-methyl-5-phosphomethylpyrimidine + ADP + H+  (cytosol)
   Genes: thiE or WP_043273503.1 or WP_064584236.1

103. Isochorismate synthase, EC 5.4.4.2
   Chorismate <=> Isochorismate  (cytosol)
   Genes: WP_064583254.1

104. Isochorismatase, EC 3.3.2.1
   H2O + Isochorismate => 2,3-Dihydro-2,3-dihydroxybenzoate + Pyruvate  (cytosol)

105. 2,3-dihydro-2,3-dihydroxybenzoate dehydrogenase, EC 1.3.1.28
   2,3-Dihydro-2,3-dihydroxybenzoate + NAD+ <=> 2,3-Dihydroxybenzoate + H+ + NADH  (cytosol)
   Genes: WP_064583519.1

106. 2,3-dihydroxybenzoate adenylate synthase, EC 2.7.7.58
   2,3-Dihydroxybenzoate + ATP + H+ => (2,3-Dihydroxybenzoyl)adenylate + Diphosphate  (cytosol)
   Genes: WP_058489582.1

107. Enterochelin synthase
   3 (2,3-Dihydroxybenzoyl)adenylate + 3 L-seryl-AMP => 6 AMP + Enterochelin + 9 H+  (cytosol)
   Genes: WP_064583756.1

108. Enterochelin synthase
   3 (2,3-Dihydroxybenzoyl)adenylate + 3 L-seryl-AMP => 6 AMP + Enterochelin + 6 H+  (cytosol)
   Genes: WP_064583756.1

109. Lipoyl(octanoyl) transferase
   H+ + Octanoyl-ACP (n-C8:0ACP) => Acyl carrier protein + Octanoate (protein bound)  (cytosol)
   Genes: lipB

110. 3-methyl-2-oxobutanoate hydroxymethyltransferase, EC 2.1.2.11
   3-Methyl-2-oxobutanoate + H2O + 5,10-Methylenetetrahydrofolate => 2-Dehydropantoate + 5,6,7,8-Tetrahydrofolate  (cytosol)
   Genes: WP_064584365.1

111. 2-dehydropantoate 2-reductase, EC 1.1.1.169
   2-Dehydropantoate + H+ + NADPH => NADP+ + (R)-Pantoate  (cytosol)
   Genes: WP_043272088.1 or WP_064582108.1 or WP_064583250.1 or WP_064584654.1

112. NAD diphosphatase, EC 3.6.1.9
   H2O + NAD+ => AMP + 2 H+ + NMN  (cytosol)
   Genes: nudC or WP_064583568.1

113. NMN nucleosidase, EC 3.2.2.14
   H2O + NMN => H+ + Nicotinamide + Alpha-D-Ribose 5-phosphate  (cytosol)

114. Nicotinamidase, EC 3.5.1.19
   H2O + Nicotinamide => Nicotinate + Ammonium  (cytosol)
   Genes: WP_043312782.1 or WP_064582722.1 or WP_064583349.1

115. Nicotinic acid mononucleotide pyrophosphorylase, EC 6.3.4.21
   ATP + H2O + Nicotinate + 5-Phospho-alpha-D-ribose 1-diphosphate => ADP + Nicotinate D-ribonucleotide + Phosphate + Diphosphate  (cytosol)
   Genes: WP_064582115.1

116. NAD kinase, EC 2.7.1.23
   ATP + NAD+ => ADP + H+ + NADP+  (cytosol)
   Genes: PcP3B5_RS08830

117. Nmn hydrolysis, EC 3.1.3.5
   H2O + NMN => Phosphate + N Ribosylnicotinamide C11H15N2O5  (extracellular space)
   Genes: queD

118. Phosphopantothenoylcysteine decarboxylase, EC 4.1.1.36
   N-((R)-4-Phosphopantothenoyl)-L-cysteine + H+ => CO2 + Pantetheine 4'-phosphate  (cytosol)
   Genes: WP_064584876.1

119. Pantetheine-phosphate adenylyltransferase, EC 2.7.7.3
   ATP + H+ + Pantetheine 4'-phosphate => Dephospho-CoA + Diphosphate  (cytosol)
   Genes: coaD

120. Dephospho-CoA kinase, EC 2.7.1.24
   ATP + Dephospho-CoA => ADP + CoA + H+  (cytosol)
   Genes: WP_064581980.1

121. Ribosylnicotinamide kinase, EC 2.7.1.22
   ATP + N Ribosylnicotinamide C11H15N2O5 => ADP + H+ + NMN  (cytosol)
   Genes: PcP3B5_RS15195

122. (L-seryl)adenylate synthase
   ATP + H+ + L-Serine <=> Diphosphate + L-seryl-AMP  (cytosol)

123. O-succinylbenzoate-CoA synthase, EC 4.2.1.113
   2-Succinyl-6-hydroxy-2,4-cyclohexadiene-1-carboxylate => H2O + O-Succinylbenzoate  (cytosol)

124. O-succinylbenzoate-CoA ligase, EC 6.2.1.26
   ATP + CoA + O-Succinylbenzoate => AMP + Diphosphate + O-Succinylbenzoyl-CoA  (cytosol)
   Genes: WP_082936861.1

125. Naphthoate synthase, EC 4.1.3.36
   O-Succinylbenzoyl-CoA => CoA + 1,4-Dihydroxy-2-naphthoate  (cytosol)
   Genes: PcP3B5_RS23405

126. Coproporphyrinogen oxidase (O2 required), EC 1.3.3.3
   Coproporphyrinogen III + 2 H+ + O2 => 2 CO2 + 2 H2O + Protoporphyrinogen IX  (cytosol)
   Genes: hemF

127. Protoporphyrinogen oxidase (aerobic), EC 1.3.3.4
   1.5 O2 + Protoporphyrinogen IX => 3 H2O + Protoporphyrin  (cytosol)
   Genes: WP_064581846.1 or WP_064581906.1

128. Oxygen Independent coproporphyrinogen-III oxidase, EC 1.3.99.22
   2 S-Adenosyl-L-methionine + Coproporphyrinogen III => 2 CO2 + 2 5'-Deoxyadenosine + 2 L-Methionine + Protoporphyrinogen IX  (cytosol)
   Genes: WP_009619865.1 or WP_064581749.1 or WP_064582847.1

129. Glutamate-1-semialdehyde aminotransferase, EC 5.4.3.8
   L-Glutamate 1-semialdehyde <=> 5-Amino-4-oxopentanoate  (cytosol)
   Genes: WP_043273501.1 or WP_064584955.1

130. Porphobilinogen synthase, EC 4.2.1.24
   2 5-Amino-4-oxopentanoate => H+ + 2 H2O + Porphobilinogen  (cytosol)
   Genes: hemB

131. Hydroxymethylbilane synthase, EC 4.3.1.8
   H2O + 4 Porphobilinogen => Hydroxymethylbilane + 4 Ammonium  (cytosol)
   Genes: WP_009615043.1

132. Uroporphyrinogen-III synthase, EC 4.2.1.75
   Hydroxymethylbilane => H2O + Uroporphyrinogen III  (cytosol)
   Genes: WP_009615044.1

133. Uroporphyrinogen methyltransferase, EC 2.1.1.107
   2 S-Adenosyl-L-methionine + Uroporphyrinogen III => 2 S-Adenosyl-L-homocysteine + Dihydrosirohydrochlorin + H+  (cytosol)
   Genes: WP_009615046.1 or WP_043318163.1 or WP_064582738.1

134. Sirohydrochlorin dehydrogenase (NAD), EC 1.3.1.76
   Dihydrosirohydrochlorin + NAD+ => H+ + NADH + Sirohydrochlorin  (cytosol)
   Genes: WP_064582738.1

135. Uroporphyrinogen decarboxylase (uroporphyrinogen III), EC 4.1.1.37
   4 H+ + Uroporphyrinogen III => 4 CO2 + Coproporphyrinogen III  (cytosol)
   Genes: WP_058070737.1

136. Glutamyl-tRNA reductase, EC 1.2.1.70
   L-Glutamyl-tRNA(Glu) + H+ + NADPH => L-Glutamate 1-semialdehyde + NADP+ + TRNA (Glu)  (cytosol)
   Genes: WP_009617447.1

137. Glutamyl-tRNA synthetase, EC 6.1.1.24
   ATP + L-Glutamate + TRNA (Glu) => AMP + L-Glutamyl-tRNA(Glu) + Diphosphate  (cytosol)
   Genes: WP_009621034.1 or WP_064582467.1 or WP_064584362.1